Citrulline-nitric oxide cycle

Organism: Erythranthe guttata
Source: Plant Reactome R-MGU-5633340; GO: nitric oxide biosynthetic process (GO:0006809)

Inferred computationally, by protein orthology, from the curated rice pathway; names of forms and residue numbers follow that pathway's proteins.

Part of: Amino acid metabolism

Steps, following the curated links (steps without a link are placed after those that make their inputs):

1. L-arginine+NADPH+H++oxygen->L-citrulline+nitric oxide+NADP++H2O
Inputs: L-Arg + NADPH + H+ + O2
Outputs: L-Cit + NO + NADP+ + H2O
Takes place in: plastid stroma
Catalyst: Migut.F00481.1, nitric-oxide synthase activity (EC 1.14.13.39)
Where:
  L-Arg = L-argininium(1+)
  L-Cit = L-citrulline zwitterion
  NO = nitric oxide

2. Conversion of L-citrulline to L-argininosuccinate
Inputs: L-Asp + L-Cit + ATP
Outputs: N-(L-Arginino)succinate + PPi + adenosine 5'-monophosphate
Takes place in: plastid stroma
Catalyst: Homologues of argininosuccinate synthase, argininosuccinate synthase activity (EC 6.3.4.5)
Where:
  L-Asp = L-aspartate(1-)
  N-(L-Arginino)succinate = (N(omega)-L-arginino)succinate(1-)
  Homologues of argininosuccinate synthase = any of Migut.N00934.1, Migut.D00060.1
Follows, from another pathway: Conversion of L-Ornithine to L-citrulline (in Arginine biosynthesis)
Next: step 3

3. Synthesis of Arginine from L-argininosuccinate
Inputs: N-(L-Arginino)succinate
Outputs: L-Arg + FUMA
Takes place in: plastid stroma
Catalyst: Migut.N01596.1, argininosuccinate lyase activity (EC 4.3.2.1)
Where:
  FUMA = fumarate(1-)
Leads on, in another pathway, to: arginase (in Citrulline biosynthesis); Conversion of arginine to ornithine (in Arginine degradation)

Genes (4): Migut.D00060.1, Migut.F00481.1, Migut.N00934.1, Migut.N01596.1